# Vesicle trafficking > post-Golgi trafficking > clathrin coated vesicle (CCV) machinery > AP-4 vacuole cargo adaptor complex > large subunit beta (AP4B)

Organism: Secale cereale
Source: MapMan bin assignment (PLAZA 5.0)

Genes assigned to this bin (1):
- GWHGASIY015237

Identifier: 22.3.1.5.2
Parent bin: Vesicle trafficking > post-Golgi trafficking > clathrin coated vesicle (CCV) machinery > AP-4 vacuole cargo adaptor complex
